One subsystem of 2494702.15 (emmamglass/ProbioticsAndWomensHealth), a genome-scale metabolic model of Enterobacter huaxiensis: 3 reactions and 7 genes.
The model file names no subsystems; reactions are grouped by the subsystem or pathway that their identifiers have in BiGG, VMH, KEGG or MetaCyc, so a group may be only a fragment of its pathway.
Gene identifiers with a prefix, such as rrs:RoseRS_2559, appear to be sequence matches in KEGG and can belong to other species.

- L-Alanine <=> D-Alanine in the cytosol. ALAR (EC 5.1.1.1), encoded by rrs:RoseRS_2559 or eau:DI57_17010 or enc:ECL_01514.
- ATP + 2 D-Alanine => ADP + Phosphate + H+ + Ala-Ala in the cytosol. ALAALAr (EC 6.3.2.4), encoded by ecan:CWI88_17625 or ecli:ECNIH5_03680 or gme:Gmet_0415.
- (Ribitol phosphate)n + ATP + D-Alanine <=> O-D-Alanyl-poly(ribitol phosphate) + PPi + AMP + H+ in the cytosol. D-Alanine:poly(ribitol phosphate) ligase (AMP-forming) (EC 6.1.1.13), encoded by pnr:AT302_05780.

Genes: rrs:RoseRS_2559, eau:DI57_17010, enc:ECL_01514, ecan:CWI88_17625, ecli:ECNIH5_03680, gme:Gmet_0415, pnr:AT302_05780

Subsystem: D-Alanine metabolism